# Protein modification > glycosylation > N-linked glycosylation > dolichol-phosphate-linked oligosaccharide precursor assembly > alpha-1,2-mannosyltransferase (ALG11)

Organism: Spirodela polyrhiza
Source: MapMan bin assignment (MapMan store resource 545)

Genes assigned to this bin (1):
- spipo3g0096500

Identifier: 18.1.1.4.5
Parent bin: Protein modification > glycosylation > N-linked glycosylation > dolichol-phosphate-linked oligosaccharide precursor assembly
